Hydrogen sulfide biosynthesis in Marivirga tractuosa DSM 4126

Class: Sulfur metabolism. Proteins placed by automatic annotation (unreviewed entries).

Sub-pathway: sulfite from sulfate
Step 2 of 3: adenylyl-sulfate kinase (EC 2.7.1.25). Genes: cysC (Ftrac_2434, E4TMF3)
  adenosine 5'-phosphosulfate + ATP = 3'-phosphoadenylyl sulfate + ADP + H(+) [RHEA:24152]
